Pathway: Oxidative phosphorylation - Sulfuracidifex tepidarius
KEGG pathway step00190
Organism: Sulfuracidifex tepidarius (Prokaryotes > Archaea > Thermoproteota > Sulfuracidifex)
Genes are placed on KEGG's reference pathway by orthology. The organism may not use every step.
Class: Metabolism > Energy metabolism

[Reactions]
- Ubiquinone + NADH + H+ => Ubiquinol + NAD+. Ubiquinone + NADH + H+ + 4 H+ <=> Ubiquinol + NAD+ + 4 H+ (R11945, EC 7.1.1.2). Catalysed by NADH-quinone oxidoreductase subunit A: IC006_1575; NADH-quinone oxidoreductase subunit B: IC006_1383; NADH-quinone oxidoreductase subunit C: IC006_1574.

[Modules complete in this genome]
- Succinate dehydrogenase, prokaryotes (M00149)
